Organism: Camptotheca acuminata
Source: CacuminataCyc enzyme list, placed on PMN pathways by enzyme name (computationally predicted pathway/genome database)

Reaction steps:
1. L-aspartate + ATP => L-aspartyl-4-phosphate + ADP (EC 2.7.2.4)
   enzyme: aspartate kinase, encoded by CACGENE18526, CACGENE19910, CACGENE22480, CACGENE24348
2. L-aspartyl-4-phosphate + NADPH + H+ <=> L-aspartate 4-semialdehyde + phosphate + NADP+ (EC 1.2.1.11)
   enzyme: aspartate-semialdehyde dehydrogenase, encoded by CACGENE12932, CACGENE16019
3. pyruvate + L-aspartate 4-semialdehyde => (2S,4S)-4-hydroxy-2,3,4,5-tetrahydrodipicolinate + H2O + H+ (EC 4.3.3.7)
   enzyme: 4-hydroxy-tetrahydrodipicolinate synthase, encoded by CACGENE02031, CACGENE06651
4. (2S,4S)-4-hydroxy-2,3,4,5-tetrahydrodipicolinate + NAD(P)H + H+ => (S)-2,3,4,5-tetrahydrodipicolinate + NAD(P)+ + H2O (EC 1.17.1.8)
   enzyme: 4-hydroxy-tetrahydrodipicolinate reductase, encoded by CACGENE07897, CACGENE00193
5. (S)-2,3,4,5-tetrahydrodipicolinate + L-glutamate + H2O + H+ <=> L,L-diaminopimelate + 2-oxoglutarate (EC 2.6.1.83)
   enzyme: L,L-diaminopimelate aminotransferase, encoded by CACGENE07666, CACGENE27782, CACGENE22441, CACGENE04296
6. L,L-diaminopimelate => meso-diaminopimelate (EC 5.1.1.7)
   enzyme: diaminopimelate epimerase, encoded by CACGENE05258
7. meso-diaminopimelate + H+ => L-lysine + CO2 (EC 4.1.1.20)
   enzyme: diaminopimelate decarboxylase, encoded by CACGENE21288, CACGENE22055

Genes (17): CACGENE18526, CACGENE19910, CACGENE22480, CACGENE24348, CACGENE12932, CACGENE16019, CACGENE02031, CACGENE06651, CACGENE07897, CACGENE00193, CACGENE07666, CACGENE27782, CACGENE22441, CACGENE04296, CACGENE05258, CACGENE21288, CACGENE22055

The pathway described above is: L-lysine biosynthesis VI

Identifier: PWY-5097
Pathway class: L-lysine Biosynthesis
Part of: superpathway of L-lysine, L-threonine and L-methionine biosynthesis II
Evidence in the reference record: computational

Summary (from the reference record of this pathway):
Lysine biosynthesis in plants was thought to be identical to the prokaryotic DAP (diaminopimelate) pathway that uses N-succinylated intermediates [PMID 15652176] (See L-lysine biosynthesis I in MetaCyc). However the Arabidopsis genome does not contain a tetrahydrodipicolinate succinylase homolog catalyzing reaction EC 2.3.1.117. Further more, the Arabidopsis homologs of N-succinyldiaminopimelate-aminotransferase and N-succinyl-L-diaminopimelate desuccinylase, catalyzing the consequent steps 2.6.1.17 and 3.5.1.18, respectively, are not likely to function in lysine biosynthesis[PMID 15652176]. It suggested that plants may synthesize lysine via an enzyme that by pass the three reactions by directly converting tetrahydrodipicolinate to L,L-diaminopimelate. An recent article by Hudson and colleagues [PMID 16361515] indeed demonstrated that Arabidopsis has an functional L,L-diaminopimelate aminotransferase that fulfills the catalytic activity. In addition, this enzymatic activity was detected in several other plant species including soybean, spinach, and moss (P. patens) [PMID 16361515]. The Arabidopsis enzyme catalyzes a reversible reaction. Although the forward reaction towards lysine biosynthesis is unfavorable, the enzyme was shown to be involved in lysine biosynthesis under physiological conditions by functional complementation of the E.coli lysine biosynthesis double mutant of dapD and dapE. The first committed enzyme of lysine biosynthesis, dihydrodipicolinate synthase, is feedback regulated by lysine[PMID 8000011]. Its catalyzed reaction is the rate-limiting step for lysine biosynthesis. L,L-diaminopimelate aminotransferase may impose another regulation point of lysine biosynthesis. Using maize cultured embryo cells, it was shown that the overall rate of lysine synthesis is in the same range of the forward reaction catalyzed by L,L-diaminopimelate aminotransferase [PMID 16361515]. Lysine biosynthesis occurs within chloroplasts. No evidence exists for extra plastidic location of the pathway [PMID 15652176]. General Background Several pathways have been recognized in bacteria, most algae, fungi and higher plants for the biosynthesis of lysine. They are divided into two groups - the diaminopimelate (DAP) pathways, and the L-2-aminoadipate (AAA) pathways. In the pathways that belong to the DAP group, lysine is produced from aspartate (along with methionine, threonine and isoleucine). All of these pathways share the upper segments, which include the four steps required for conversion of L-aspartate to (S)-2,3,4,5-tetrahydrodipicolinate. They also share the last step, which is the conversion of the intermediate meso-diaminopimelate (D,L-DAP, or meso-DAP) to lysine. However, these pathways differ in the routes leading from (S)-2,3,4,5-tetrahydrodipicolinate to meso-diaminopimelate. The four variations include: (I) the succinylase variant (see L-lysine biosynthesis I), which involves succinylated intermediates. In this route (S)-2,3,4,5-tetrahydrodipicolinate is coverted to meso-diaminopimelate in four enzymatic steps. (II) the acetylase variant (see L-lysine biosynthesis II), which involves acetylated intermediates. This route also involves four enzymatic steps for the conversion of (S)-2,3,4,5-tetrahydrodipicolinate to meso-diaminopimelate. (III) the dehydrogenase variant (see L-lysine biosynthesis III), in which (S)-2,3,4,5-tetrahydrodipicolinate is converted to meso-diaminopimelate in a single enzymatic step. (IV) the diaminopimelate-aminotransferase variant (see L-lysine biosynthesis VI), in which (S)-2,3,4,5-tetrahydrodipicolinate is converted to meso-diaminopimelate in two steps. (VI) the L,L-diaminopimelate aminotransferase variant (this pathway), in which (S)-2,3,4,5-tetrahydrodipicolinate is converted to L,L-diaminopimelate in a single step. In addition to lysine, the pathways in this group also produce meso-DAP, which is an important metabolite on its own (for example, as a constituent of bacterial cell wall peptidoglycan). The two other pathways belong to the L-2-aminoadipate group. They are found in organisms that have no requirement for meso-DAP, as it is not a component of their cell walls. These pathways also share the first segments, leading to the synthesis of the intermediate α-aminoadipate. However, in yeast and fungi, as well as Euglena, the pathway continues with the key enzyme α-aminoadipate reductase, leading to the intermediate saccharopine (see L-lysine biosynthesis IV), while in prokaryotes the pathway continues in a path similar to bacterial arginine biosynthesis (see L-lysine biosynthesis V). Most of the bacteria which have been investigated in detail appear to utilize only one of these pathways [PMID 1906065]. A few exceptions include Paenibacillus macerans, in which variants (II) and (III) seem to coexist, and Corynebacterium glutamicum, in which variant (I) and (III) coexist [PMID 1906065]. Lysine is one of the 10 essential amino acids that mammals are unable to synthesize, and must therefore acquire in their diets.
